Aromatic amino acid biosynthesis in Candidatus Levybacteria bacterium

Genome GCA_016432345.1 (Other_Bacteria); 10 of 23 orthologous groups present.

- AroGA, 3-deoxy-D-arabino-heptulosonate 7-phosphate (DAHP) synthase (COG2876; EC 2.5.1.54): HYV37_03880 (QQG40666.1, 252 aa)
  D-erythrose 4-phosphate + phosphoenolpyruvate + H2O = 7-phospho-2-dehydro-3-deoxy-D-arabino-heptonate + phosphate
- AroB, 3-dehydroquinate synthetase (COG0337; EC 4.2.3.4): HYV37_03885 (QQG40667.1, 355 aa)
  7-phospho-2-dehydro-3-deoxy-D-arabino-heptonate = 3-dehydroquinate + phosphate
- AroQ, 3-dehydroquinate dehydratase (COG0757; EC 4.2.1.10): HYV37_03890 (QQG40668.1, 144 aa)
  3-dehydroquinate = 3-dehydroshikimate + H2O
- AroE, Shikimate 5-dehydrogenase (COG0169; EC 1.1.1.25): HYV37_03905 (QQG40671.1, 258 aa)
  shikimate + NADP(+) = 3-dehydroshikimate + NADPH + H(+)
- AroK, Shikimate kinase (COG0703; EC 2.7.1.71): HYV37_03900 (QQG40670.1, 167 aa)
  shikimate + ATP = 3-phosphoshikimate + ADP + H(+)
- AroA, 5-enolpyruvylshikimate-3-phosphate synthase (COG0128; EC 2.5.1.19): HYV37_03895 (QQG40669.1, 385 aa)
  3-phosphoshikimate + phosphoenolpyruvate = 5-O-(1-carboxyvinyl)-3-phosphoshikimate + phosphate
- AroC, Chorismate synthase (COG0082; EC 4.2.3.5): HYV37_03910 (QQG40672.1, 375 aa)
  5-O-(1-carboxyvinyl)-3-phosphoshikimate = chorismate + phosphate
- PheA, Chorismate mutase (COG1605; EC 5.4.99.5): HYV37_03920 (QQG40674.1, 86 aa)
  chorismate = prephenate
- PheA2, Prephenate dehydratase (COG0077; EC 4.2.1.51): HYV37_03915 (QQG40673.1, 557 aa)
  prephenate + H(+) = 3-phenylpyruvate + CO2 + H2O
- TyrA, Prephenate dehydrogenase (COG0287; EC 1.3.1.12): HYV37_03915 (QQG40673.1, 557 aa)
  prephenate + NAD(+) = 3-(4-hydroxyphenyl)pyruvate + CO2 + NADH
Not found in this genome: AroG1 (COG0722), AroG2 (COG3200), AroD (COG0710), AroK2 (COG1685), AroH (COG4401), TrpE (COG0147), PabA (COG0512), TrpD (COG0547), TrpF (COG0135), TrpC (COG0134), TrpA (COG0159), TrpB (COG0133), TrpB2 (COG1350)
